L-histidine biosynthesis in Halobacillus aidingensis

Class: Amino-acid biosynthesis. Proteins placed by automatic annotation (unreviewed entries).

Sub-pathway: L-histidine from 5-phospho-alpha-D-ribose 1-diphosphate
Step 1 of 9: ATP phosphoribosyltransferase (EC 2.4.2.17). Genes: hisG (SAMN05421677_103230, A0A1H0HPA2)
  1-(5-phospho-beta-D-ribosyl)-ATP + diphosphate = 5-phospho-alpha-D-ribose 1-diphosphate + ATP [RHEA:18473]
Step 3 of 9: phosphoribosyl-AMP cyclohydrolase (EC 3.5.4.19); phosphoribosyl-ATP diphosphatase (EC 3.6.1.31). Genes: hisI (SAMN05421677_103236, A0A1H0HPK1)
  1-(5-phospho-beta-D-ribosyl)-5'-AMP + H2O = 1-(5-phospho-beta-D-ribosyl)-5-[(5-phospho-beta-D-ribosylamino)methylideneamino]imidazole-4-carboxamide [RHEA:20049]
  1-(5-phospho-beta-D-ribosyl)-ATP + H2O = 1-(5-phospho-beta-D-ribosyl)-5'-AMP + diphosphate + H(+) [RHEA:22828]
Step 4 of 9: 1-(5-phosphoribosyl)-5-[(5-phosphoribosylamino)methylideneamino]imidazole-4-carboxamide isomerase (EC 5.3.1.16). Genes: hisA (SAMN05421677_103234, A0A1H0HPK9)
  1-(5-phospho-beta-D-ribosyl)-5-[(5-phospho-beta-D-ribosylamino)methylideneamino]imidazole-4-carboxamide = 5-[(5-phospho-1-deoxy-D-ribulos-1-ylimino)methylamino]-1-(5-phospho-beta-D-ribosyl)imidazole-4-carboxamide [RHEA:15469]
Step 5 of 9: imidazole glycerol-phosphate synthase (EC 4.3.2.10). Genes: hisF (SAMN05421677_103235, A0A1H0HPE8)
  5-[(5-phospho-1-deoxy-D-ribulos-1-ylimino)methylamino]-1-(5-phospho-beta-D-ribosyl)imidazole-4-carboxamide + L-glutamine = D-erythro-1-(imidazol-4-yl)glycerol 3-phosphate + 5-amino-1-(5-phospho-beta-D-ribosyl)imidazole-4-carboxamide + L-glutamate + H(+) [RHEA:24793]
Step 5 of 9: imidazole glycerol-phosphate synthase (EC 4.3.2.10); glutaminase (EC 3.5.1.2). Genes: hisH (SAMN05421677_103233, A0A1H0HPJ0)
  5-[(5-phospho-1-deoxy-D-ribulos-1-ylimino)methylamino]-1-(5-phospho-beta-D-ribosyl)imidazole-4-carboxamide + L-glutamine = D-erythro-1-(imidazol-4-yl)glycerol 3-phosphate + 5-amino-1-(5-phospho-beta-D-ribosyl)imidazole-4-carboxamide + L-glutamate + H(+) [RHEA:24793]
  L-glutamine + H2O = L-glutamate + NH4(+) [RHEA:15889]
Step 6 of 9: imidazoleglycerol-phosphate dehydratase (EC 4.2.1.19). Genes: hisB (SAMN05421677_103232, A0A1H0HP99)
  D-erythro-1-(imidazol-4-yl)glycerol 3-phosphate = 3-(imidazol-4-yl)-2-oxopropyl phosphate + H2O [RHEA:11040]
Step 7 of 9: histidinol-phosphate transaminase (EC 2.6.1.9). Genes: hisC (SAMN05421677_109129, A0A1H0NNC2)
  L-histidinol phosphate + 2-oxoglutarate = 3-(imidazol-4-yl)-2-oxopropyl phosphate + L-glutamate [RHEA:23744]
Step 8 of 9: histidinol-phosphatase (EC 3.1.3.15). Genes: SAMN05421677_10150 (A0A1H0DZN3), SAMN05421677_101265 (A0A1H0EP67)
  L-histidinol phosphate + H2O = L-histidinol + phosphate [RHEA:14465]
Step 9 of 9: histidinol dehydrogenase (EC 1.1.1.23). Genes: hisD (SAMN05421677_103231, A0A1H0HPD2)
  L-histidinol + 2 NAD(+) + H2O = L-histidine + 2 NADH + 3 H(+) [RHEA:20641]

Not placed at a step:
Other members. Genes: hisZ (SAMN05421677_103229, A0A1H0HPW7)
